Pentose phosphate pathway - Chroicocephalus ridibundus (black-headed gull)
KEGG pathway crid00030
Organism: Chroicocephalus ridibundus (black-headed gull) (Eukaryotes > Animals > Birds > other Neoaves)
The steps and any description are KEGG's general ones. This genome's genes are matched to them by orthology.
Only part of this genome's gene assignments is listed here.
Class: Metabolism > Carbohydrate metabolism

[Pentose phosphate pathway (Pentose phosphate cycle) (module M00004, complete in this genome)]
1) beta-D-Glucose 6-phosphate => D-Glucono-1,5-lactone 6-phosphate. beta-D-Glucose 6-phosphate + NADP+ <=> D-Glucono-1,5-lactone 6-phosphate + NADPH + H+ (R02736, EC 1.1.1.363, 1.1.1.49). Catalysed by hexose-6-phosphate dehydrogenase: H6PD (134524090).
2) D-Glucono-1,5-lactone 6-phosphate => 6-Phospho-D-gluconate. D-Glucono-1,5-lactone 6-phosphate + H2O <=> 6-Phospho-D-gluconate (R02035, EC 3.1.1.31). Catalysed by 6-phosphogluconolactonase: PGLS (134507946); hexose-6-phosphate dehydrogenase: H6PD.
3) 6-Phospho-D-gluconate => D-Ribulose 5-phosphate. 6-Phospho-D-gluconate + NADP+ <=> D-Ribulose 5-phosphate + CO2 + NADPH + H+ (R01528, EC 1.1.1.44). Catalysed by 6-phosphogluconate dehydrogenase: PGD (134524301). Alternatively: 6-Phospho-D-gluconate + NAD+ <=> D-Ribulose 5-phosphate + CO2 + NADH + H+ (R10221, EC 1.1.1.343). Catalysed by 6-phosphogluconate dehydrogenase: PGD.
4) D-Ribulose 5-phosphate <=> D-Xylulose 5-phosphate (R01529, EC 5.1.3.1). Catalysed by ribulose-phosphate 3-epimerase: RPE (134518326).
5) From the product of step 3: D-Ribulose 5-phosphate <=> D-Ribose 5-phosphate. D-Ribose 5-phosphate <=> D-Ribulose 5-phosphate (R01056, EC 5.3.1.6). Catalysed by ribose 5-phosphate isomerase A: RPIA (134516200).
6) D-Ribose 5-phosphate + D-Xylulose 5-phosphate <=> Sedoheptulose 7-phosphate + D-Glyceraldehyde 3-phosphate. Sedoheptulose 7-phosphate + D-Glyceraldehyde 3-phosphate <=> D-Ribose 5-phosphate + D-Xylulose 5-phosphate (R01641, EC 2.2.1.1). Catalysed by transketolase: TKT (134521304).
7) Sedoheptulose 7-phosphate + D-Glyceraldehyde 3-phosphate <=> D-Erythrose 4-phosphate + D-Fructose 6-phosphate (R08575, EC 2.2.1.2). Catalysed by transaldolase: TALDO1 (134514119).
8) D-Erythrose 4-phosphate + D-Xylulose 5-phosphate <=> D-Fructose 6-phosphate + D-Glyceraldehyde 3-phosphate. D-Fructose 6-phosphate + D-Glyceraldehyde 3-phosphate <=> D-Erythrose 4-phosphate + D-Xylulose 5-phosphate (R01067, EC 2.2.1.1). Catalysed by transketolase: TKT.
9) D-Fructose 6-phosphate <=> alpha-D-Glucose 6-phosphate. alpha-D-Glucose 6-phosphate <=> D-Fructose 6-phosphate (R13199, EC 5.3.1.9). Catalysed by glucose-6-phosphate isomerase: GPI (134515526).
10) alpha-D-Glucose 6-phosphate <=> beta-D-Glucose 6-phosphate (R02739, EC 5.3.1.9). Catalysed by glucose-6-phosphate isomerase: GPI.

[Further reactions]
- D-Fructose 6-phosphate => D-Fructose 1,6-bisphosphate. ATP + D-Fructose 6-phosphate <=> ADP + D-Fructose 1,6-bisphosphate (R00756, EC 2.7.1.11). Catalysed by 6-phosphofructokinase 1: PFKP (134511080), PFKL (134517601), PFKM (134526851).
- D-Fructose 1,6-bisphosphate <=> D-Glyceraldehyde 3-phosphate. D-Fructose 1,6-bisphosphate <=> Glycerone phosphate + D-Glyceraldehyde 3-phosphate (R01068, EC 4.1.2.13). Catalysed by fructose-bisphosphate aldolase, class I: ALDOB (134508427), ALDOC (134518642).
- D-Ribose 5-phosphate <=> 5-Phospho-alpha-D-ribose 1-diphosphate. ATP + D-Ribose 5-phosphate <=> AMP + 5-Phospho-alpha-D-ribose 1-diphosphate (R01049, EC 2.7.6.1). Catalysed by ribose-phosphate pyrophosphokinase: PRPS2 (134518663), PRPS1 (134520712).
- alpha-D-Glucose 6-phosphate <=> beta-D-Fructose 6-phosphate (R02740, EC 5.3.1.9). Catalysed by glucose-6-phosphate isomerase: GPI.
- D-Gluconic acid => 6-Phospho-D-gluconate. ATP + D-Gluconic acid <=> ADP + 6-Phospho-D-gluconate (R01737, EC 2.7.1.12). Catalysed by gluconokinase: IDNK (134508680).
- D-Glycerate => 2-Phospho-D-glycerate. D-Glycerate + ATP <=> 2-Phospho-D-glycerate + ADP (R08572, EC 2.7.1.165). Catalysed by glycerate 2-kinase: GLYCTK (134521398).
- D-Ribose <=> D-Ribose 5-phosphate. ATP + D-Ribose <=> ADP + D-Ribose 5-phosphate (R01051, EC 2.7.1.15). Catalysed by ribokinase: RBKS (134512856).
- alpha-D-Ribose 1-phosphate <=> D-Ribose 5-phosphate (R01057, EC 5.4.2.2, 5.4.2.7). Catalysed by phosphoglucomutase: PGM1 (134519750); phosphoglucomutase / phosphopentomutase: PGM2 (134515776).
- Sedoheptulose => Sedoheptulose 7-phosphate. ATP + Sedoheptulose <=> ADP + Sedoheptulose 7-phosphate (R01844, EC 2.7.1.14). Catalysed by sedoheptulokinase: SHPK (134518131).
- 2-Deoxy-D-ribose 1-phosphate <=> 2-Deoxy-D-ribose 5-phosphate (R02749, EC 5.4.2.7). Catalysed by phosphoglucomutase / phosphopentomutase: PGM2.
- 2-Deoxy-D-ribose 5-phosphate <=> D-Glyceraldehyde 3-phosphate. 2-Deoxy-D-ribose 5-phosphate <=> D-Glyceraldehyde 3-phosphate + Acetaldehyde (R01066, EC 4.1.2.4). Catalysed by deoxyribose-phosphate aldolase: DERA (134526615).
- Deoxyribose <=> 2-Deoxy-D-ribose 5-phosphate. 2-Deoxy-D-ribose 5-phosphate + ADP <=> Deoxyribose + ATP (R02750, EC 2.7.1.15). Catalysed by ribokinase: RBKS.

[Modules complete in this genome]
- Pentose phosphate pathway (Pentose phosphate cycle) (M00004)
- PRPP biosynthesis, ribose-5P => PRPP (M00005)
- Pentose phosphate pathway, oxidative phase, glucose-6P => ribulose-5P (M00006)
- Pentose phosphate pathway, non-oxidative phase, fructose-6P => ribose-5P (M00007)
